L-arginine biosynthesis in Pythium oligandrum

Class: Amino-acid biosynthesis. Proteins placed by automatic annotation (unreviewed entries).

Sub-pathway: N(2)-acetyl-L-ornithine from L-glutamate
Step 1 of 4: amino-acid N-acetyltransferase (EC 2.3.1.1). Genes: Poli38472_003367 (A0A8K1C6H8)
  L-glutamate + acetyl-CoA = N-acetyl-L-glutamate + CoA + H(+) [RHEA:24292]
Step 1 of 4: amino-acid N-acetyltransferase (EC 2.3.1.1); glutamate N-acetyltransferase (EC 2.3.1.35). Genes: Poli38472_005752 (A0A8K1CS77)
  L-glutamate + acetyl-CoA = N-acetyl-L-glutamate + CoA + H(+) [RHEA:24292]
  N(2)-acetyl-L-ornithine + L-glutamate = N-acetyl-L-glutamate + L-ornithine [RHEA:15349]
Step 2 of 4: acetylglutamate kinase (EC 2.7.2.8). Genes: Poli38472_000524 (A0A8K1FI69)
  N-acetyl-L-glutamate + ATP = N-acetyl-L-glutamyl 5-phosphate + ADP [RHEA:14629]

Not placed at a step:
Other members. Genes: Poli38472_002196 (A0A8K1FGX2), Poli38472_005011 (A0A8K1FHN7)
